One subsystem of EMBL GEMs Saccharomonospora glauca K62, a genome-scale metabolic model of Saccharomonospora glauca K62: 123 reactions and 70 genes.
The model file names no subsystems; reactions are grouped by the subsystem or pathway that their identifiers have in BiGG, VMH, KEGG or MetaCyc, so a group may be only a fragment of its pathway.

- 1,2-Diacyl-sn-glycerol (dioctadecanoyl, n-C18:0) [periplasm] → 1,2-Diacyl-sn-glycerol (dioctadecanoyl, n-C18:0) [cytosol]. 1,2 diacylglycerol transport via flipping (periplasm to cytoplasm, n-C18:0), no gene assigned.
- 2-hexadec-9-enoyl-sn-glycerol 3-phosphate [periplasm] → 2-hexadec-9-enoyl-sn-glycerol 3-phosphate [cytosol]. 2-Acyl-sn-glycero-3-phosphatidate (n-C16:1) transporter via facilitated diffusion (periplasm), no gene assigned.
- 2-Acyl-sn-glycero-3-phosphoethanolamine (n-C12:0) [periplasm] → 2-Acyl-sn-glycero-3-phosphoethanolamine (n-C12:0) [cytosol]. 2-Acyl-sn-glycero-3-phosphoethanolamine (n-C12:0) transporter via facilitated diffusion (periplasm), no gene assigned.
- 2-Acyl-sn-glycero-3-phosphoethanolamine (n-C14:0) [periplasm] → 2-Acyl-sn-glycero-3-phosphoethanolamine (n-C14:0) [cytosol]. 2-Acyl-sn-glycero-3-phosphoethanolamine (n-C14:0) transporter via facilitated diffusion (periplasm), no gene assigned.
- 2-Acyl-sn-glycero-3-phosphoethanolamine (n-C14:1) [periplasm] → 2-Acyl-sn-glycero-3-phosphoethanolamine (n-C14:1) [cytosol]. 2-Acyl-sn-glycero-3-phosphoethanolamine (n-C14:1) transporter via facilitated diffusion (periplasm), no gene assigned.
- 2-Acyl-sn-glycero-3-phosphoethanolamine (n-C16:0) [periplasm] → 2-Acyl-sn-glycero-3-phosphoethanolamine (n-C16:0) [cytosol]. 2-Acyl-sn-glycero-3-phosphoethanolamine (n-C16:0) transporter via facilitated diffusion (periplasm), no gene assigned.
- 2-Acyl-sn-glycero-3-phosphoethanolamine (n-C16:1) [periplasm] → 2-Acyl-sn-glycero-3-phosphoethanolamine (n-C16:1) [cytosol]. 2-Acyl-sn-glycero-3-phosphoethanolamine (n-C16:1) transporter via facilitated diffusion (periplasm), no gene assigned.
- 2-Acyl-sn-glycero-3-phosphoethanolamine (n-C18:1) [periplasm] → 2-Acyl-sn-glycero-3-phosphoethanolamine (n-C18:1) [cytosol]. 2-Acyl-sn-glycero-3-phosphoethanolamine (n-C18:1) transporter via facilitated diffusion (periplasm), no gene assigned.
- 2-Acyl-sn-glycero-3-phosphoglycerol (n-C12:0) [periplasm] → 2-Acyl-sn-glycero-3-phosphoglycerol (n-C12:0) [cytosol]. 2-Acyl-sn-glycero-3-phosphoglycerol (n-C12:0) transporter via facilitated diffusion (periplasm), no gene assigned.
- 2-Acyl-sn-glycero-3-phosphoglycerol (n-C14:0) [periplasm] → 2-Acyl-sn-glycero-3-phosphoglycerol (n-C14:0) [cytosol]. 2-Acyl-sn-glycero-3-phosphoglycerol (n-C14:0) transporter via facilitated diffusion (periplasm), no gene assigned.
- 2-Acyl-sn-glycero-3-phosphoglycerol (n-C14:1) [periplasm] → 2-Acyl-sn-glycero-3-phosphoglycerol (n-C14:1) [cytosol]. 2-Acyl-sn-glycero-3-phosphoglycerol (n-C14:1) transporter via facilitated diffusion (periplasm), no gene assigned.
- 2-Acyl-sn-glycero-3-phosphoglycerol (n-C16:0) [periplasm] → 2-Acyl-sn-glycero-3-phosphoglycerol (n-C16:0) [cytosol]. 2-Acyl-sn-glycero-3-phosphoglycerol (n-C16:0) transporter via facilitated diffusion (periplasm), no gene assigned.
- 2-Acyl-sn-glycero-3-phosphoglycerol (n-C16:1) [periplasm] → 2-Acyl-sn-glycero-3-phosphoglycerol (n-C16:1) [cytosol]. 2-Acyl-sn-glycero-3-phosphoglycerol (n-C16:1) transporter via facilitated diffusion (periplasm), no gene assigned.
- 2-Acyl-sn-glycero-3-phosphoglycerol (n-C18:0) [periplasm] → 2-Acyl-sn-glycero-3-phosphoglycerol (n-C18:0) [cytosol]. 2-Acyl-sn-glycero-3-phosphoglycerol (n-C18:0) transporter via facilitated diffusion (periplasm), no gene assigned.
- 2-Acyl-sn-glycero-3-phosphoglycerol (n-C18:1) [periplasm] → 2-Acyl-sn-glycero-3-phosphoglycerol (n-C18:1) [cytosol]. 2-Acyl-sn-glycero-3-phosphoglycerol (n-C18:1) transporter via facilitated diffusion (periplasm), no gene assigned.
- H+ [periplasm] + 2-Dehydro-D-gluconate [periplasm] → H+ [cytosol] + 2-Dehydro-D-gluconate [cytosol]. 2DHGLCNkt tpp, no gene assigned.
- H+ [periplasm] + 3,4-Dihydroxybenzoate [periplasm] ⇌ H+ [cytosol] + 3,4-Dihydroxybenzoate [cytosol]. 3,4DHBZ1t LPAREN pp RPAREN, no gene assigned.
- H+ [periplasm] + 4-Hydroxybenzaldehyde [periplasm] → H+ [cytosol] + 4-Hydroxybenzaldehyde [cytosol]. 4-hydroxybenzoaldehyde transport in via proton symport  (periplasm), no gene assigned.
- H+ [periplasm] + 4-Hydroxyphenylacetate [periplasm] → H+ [cytosol] + 4-Hydroxyphenylacetate [cytosol]. 4 hydroxyphenylacetate transport in via proton symport periplasm, encoded by WP_005466904.1 or WP_005467153.1.
- Phosphoenolpyruvate [cytosol] + N-Acetyl-D-glucosamine [periplasm] → N-Acetyl-D-glucosamine 6-phosphate [cytosol] + Pyruvate [cytosol]. N-Acetyl-D-glucosamine transport via PEP:Pyr PTS  (periplasm), encoded by WP_005463574.1 and WP_005463581.1.
- H+ [periplasm] + Pyruvate [periplasm] ⇌ H+ [cytosol] + Pyruvate [cytosol]. Pyruvate reversible transport via proton symport (periplasm), encoded by WP_005460844.1.
- N-Acetylneuraminate [periplasm] + H+ [periplasm] → N-Acetylneuraminate [cytosol] + H+ [cytosol]. N-acetylneuraminate proton symport (periplasm), encoded by WP_005462870.1.
- Acetate [periplasm] + H+ [periplasm] ⇌ Acetate [cytosol] + H+ [cytosol]. Acetate reversible transport via proton symport (periplasm), encoded by WP_005460844.1.
- Acetate [periplasm] + Sodium [periplasm] ⇌ Acetate [cytosol] + Sodium [cytosol]. Na+/Acetate symport (periplasm), encoded by WP_005460844.1.
- 2-Oxoglutarate [periplasm] + H+ [periplasm] ⇌ 2-Oxoglutarate [cytosol] + H+ [cytosol]. 2-oxoglutarate reversible transport via symport (periplasm), encoded by WP_005462901.1.
- ATP [cytosol] + H2O [cytosol] + D-Alanyl-D-alanine [periplasm] → ADP [cytosol] + D-Alanyl-D-alanine [cytosol] + H+ [cytosol] + Phosphate [cytosol]. D-alanyl-D-alanine (DalaDala) transport via ABC system (periplasm), encoded by WP_005463007.1 and WP_005463008.1 and WP_005466733.1 and WP_040919331.1 and WP_040919876.1.
- ATP [cytosol] + H2O [cytosol] + L-Arginine [periplasm] → ADP [cytosol] + L-Arginine [cytosol] + H+ [cytosol] + Phosphate [cytosol]. L-arginine transport via ABC system (periplasm) (EC 3.6.3.21), encoded by WP_005467010.1 and WP_040920074.1.
- L-Asparagine [periplasm] + H+ [periplasm] ⇌ L-Asparagine [cytosol] + H+ [cytosol]. L-asparagine reversible transport via proton symport (periplasm), encoded by WP_005464680.1.
- Arsenite [cytosol] + Sodium [periplasm] → Sodium [cytosol] + Arsenite [periplasm]. Arsenite transporter via sodium antiport (periplasm), encoded by WP_085978114.1.
- ATP [cytosol] + H2O [cytosol] + Butanesulfonate [periplasm] → ADP [cytosol] + Butanesulfonate [cytosol] + H+ [cytosol] + Phosphate [cytosol]. Butanesulfonate transport via ABC system (periplasm), encoded by WP_005463835.1 and WP_005463836.1 and WP_005463838.1.
- Butyrate (n-C4:0) [periplasm] + H+ [periplasm] ⇌ Butyrate (n-C4:0) [cytosol] + H+ [cytosol]. Butyrate transport via proton symport, reversible (periplasm), encoded by WP_005460844.1.
- Butyrate (n-C4:0) [periplasm] + Sodium [periplasm] → Butyrate (n-C4:0) [cytosol] + Sodium [cytosol]. Butyrate transport via sodium symport (periplasm), encoded by WP_005460844.1.
- H+ [periplasm] + Benzaldehyde [periplasm] → H+ [cytosol] + Benzaldehyde [cytosol]. Benzaldehyde transport in via proton symport (periplasm), no gene assigned.
- Catechol [periplasm] ⇌ Catechol [cytosol]. Catechol transport via diffusion   periplasm, no gene assigned.
- ATP [cytosol] + H2O [cytosol] + Cys-Gly [periplasm] → ADP [cytosol] + Cys-Gly [cytosol] + H+ [cytosol] + Phosphate [cytosol]. L-Cysteinylglycine (Cys-Gly) transport via ABC system (periplasm), encoded by WP_005463007.1 and WP_005463008.1 and WP_005466733.1 and WP_040919331.1 and WP_040919876.1.
- Choline [periplasm] + H+ [periplasm] → Choline [cytosol] + H+ [cytosol]. Choline transport via proton symport (periplasm), encoded by WP_005465170.1.
- CO2 [periplasm] ⇌ CO2 [cytosol]. CO2 transporter via diffusion (periplasm), spontaneous (no gene).
- L-Carnitine [periplasm] + H+ [periplasm] ⇌ L-Carnitine [cytosol] + H+ [cytosol]. L-carnitine outward transport (H+ antiport), encoded by WP_005466216.1.
- ATP [cytosol] + H2O [cytosol] + Crotonobetaine [periplasm] → ADP [cytosol] + Crotonobetaine [cytosol] + H+ [cytosol] + Phosphate [cytosol]. Crotonobetaine transport via ABC system (periplasm), no gene assigned.
- Crotonobetaine [periplasm] + H+ [periplasm] ⇌ Crotonobetaine [cytosol] + H+ [cytosol]. Cronobetaine outward transport (H+ antiport), encoded by WP_005466216.1.
- D-Alanine [periplasm] + H+ [periplasm] → D-Alanine [cytosol] + H+ [cytosol]. D-alanine transport in via proton symport (periplasm), no gene assigned.
- ATP [cytosol] + H2O [cytosol] + Ethanesulfonate [periplasm] → ADP [cytosol] + Ethanesulfonate [cytosol] + H+ [cytosol] + Phosphate [cytosol]. Ethanesulfonate transport via ABC system (periplasm), encoded by WP_005463835.1 and WP_005463836.1 and WP_005463838.1.
- Ethanol [periplasm] ⇌ Ethanol [cytosol]. Ethanol reversible transport via diffusion (periplasm), spontaneous (no gene).
- GTP [cytosol] + H2O [cytosol] + Fe2+ [periplasm] → Fe2+ [cytosol] + GDP [cytosol] + H+ [cytosol] + Phosphate [cytosol]. Iron (II) transport via ABC system (GTP) (periplasm), encoded by WP_005463071.1.
- GTP [cytosol] + H2O [cytosol] + Fe3+ [periplasm] → Fe3+ [cytosol] + GDP [cytosol] + H+ [cytosol] + Phosphate [cytosol]. Iron (III) transport via ABC system (GTP) (periplasm), encoded by WP_005463071.1.
- ATP [cytosol] + Enterochelin [cytosol] + H2O [cytosol] → ADP [cytosol] + H+ [cytosol] + Phosphate [cytosol] + Enterochelin [periplasm]. Enterochelin transport2 via ABC system periplasm, encoded by WP_005466034.1.
- Enterochelin [cytosol] + H+ [periplasm] → H+ [cytosol] + Enterochelin [periplasm]. Enterochelin transport (secretion), encoded by WP_005466387.1 or WP_005467092.1.
- ATP [cytosol] + H2O [cytosol] + D-Galactose [periplasm] → ADP [cytosol] + D-Galactose [cytosol] + H+ [cytosol] + Phosphate [cytosol]. D-galactose transport via ABC system (periplasm) (EC 3.6.3.17), encoded by WP_005465031.1 and WP_005465033.1 and WP_005465035.1 and WP_005465036.1.
- D-Galactarate [periplasm] + H+ [periplasm] ⇌ D-Galactarate [cytosol] + H+ [cytosol]. D-galactarte transport via proton symport, reversible (periplasm), encoded by WP_005463428.1.
- D-Galactose [periplasm] + H+ [periplasm] → D-Galactose [cytosol] + H+ [cytosol]. D-galactose transport in via proton symport (periplasm), encoded by WP_005466384.1.
- D-Galacturonate [periplasm] + H+ [periplasm] ⇌ D-Galacturonate [cytosol] + H+ [cytosol]. D-galacturonate transport via proton symport, reversible (periplasm), encoded by WP_005464985.1.
- D-Gluconate [periplasm] + H+ [periplasm] ⇌ D-Gluconate [cytosol] + H+ [cytosol]. D-gluconate transport via proton symport, reversible (periplasm), encoded by WP_005464564.1 or WP_005465269.1.
- D-Glucose [periplasm] + H+ [periplasm] → D-Glucose [cytosol] + H+ [cytosol]. D-glucose transport in via proton symport (periplasm), encoded by WP_005466384.1.
- D-Glucuronate [periplasm] + H+ [periplasm] ⇌ D-Glucuronate [cytosol] + H+ [cytosol]. D-glucuronate transport via proton symport, reversible (periplasm), encoded by WP_005464985.1.
- Glycine betaine [periplasm] + H+ [periplasm] → Glycine betaine [cytosol] + H+ [cytosol]. Glycine betaine transport via proton symport (periplasm), encoded by WP_005466216.1.
- Glycolate [periplasm] + H+ [periplasm] ⇌ Glycolate [cytosol] + H+ [cytosol]. Glycolate transport via proton symport, reversible (periplasm), encoded by WP_005466393.1.
- Glycerol [cytosol] ⇌ Glycerol [periplasm]. Glycerol transport via channel (periplasm), encoded by WP_005461645.1 (can also be spontaneous).
- H2O [periplasm] ⇌ H2O [cytosol]. H2O transport via diffusion (periplasm), spontaneous (no gene).
- H2 [periplasm] ⇌ H2 [cytosol]. Hydrogen transport diffusion (periplasm), spontaneous (no gene).
- H+ [periplasm] + Hexanoate (n-C6:0) [periplasm] ⇌ H+ [cytosol] + Hexanoate (n-C6:0) [cytosol]. Hexanoate transport via proton symport, reversible (periplasm), no gene assigned.
- ATP [cytosol] + H2O [cytosol] + L-Histidine [periplasm] → ADP [cytosol] + H+ [cytosol] + L-Histidine [cytosol] + Phosphate [cytosol]. L-histidine transport via ABC system (periplasm) (EC 3.6.3.21), encoded by WP_005467010.1 and WP_040920074.1.
- H+ [periplasm] + L-Histidine [periplasm] ⇌ H+ [cytosol] + L-Histidine [cytosol]. L-histidine reversible transport via proton symport (periplasm), no gene assigned.
- ATP [cytosol] + H2O [cytosol] + L-Isoleucine [periplasm] → ADP [cytosol] + H+ [cytosol] + L-Isoleucine [cytosol] + Phosphate [cytosol]. L-isoleucine transport via ABC system (periplasm), encoded by WP_005463190.1 and WP_005465113.1 and WP_005465114.1 and WP_005465115.1 and WP_085978118.1.
- ATP [cytosol] + H2O [cytosol] + Isethionic acid [periplasm] → ADP [cytosol] + H+ [cytosol] + Isethionic acid [cytosol] + Phosphate [cytosol]. Isethionate transport via ABC system (periplasm), encoded by WP_005463835.1 and WP_005463836.1 and WP_005463838.1.
- Lactose [cytosol] + H+ [periplasm] → H+ [cytosol] + Lactose [periplasm]. Lactose transport via proton aniport (periplasm), encoded by WP_005461544.1.
- ATP [cytosol] + H2O [cytosol] + L-Leucine [periplasm] → ADP [cytosol] + H+ [cytosol] + L-Leucine [cytosol] + Phosphate [cytosol]. L-leucine transport via ABC system (periplasm), encoded by (WP_005463194.1 and WP_005465112.1 and WP_005465113.1 and WP_005465115.1) or (WP_005463190.1 and WP_005465113.1 and WP_005465114.1 and WP_005465115.1 and WP_085978118.1).
- Methanol [periplasm] ⇌ Methanol [cytosol]. Methanol reversible transport via diffusion (periplasm), spontaneous (no gene).
- ATP [cytosol] + H2O [cytosol] + Methanesulfonate [periplasm] → ADP [cytosol] + H+ [cytosol] + Methanesulfonate [cytosol] + Phosphate [cytosol]. Methanesulfonate transport via ABC system (periplasm), encoded by WP_005463835.1 and WP_005463836.1 and WP_005463838.1.
- Formate [cytosol] + Oxalate [periplasm] ⇌ Oxalate [cytosol] + Formate [periplasm]. Oxalate:Formate antiporter (periplasm), no gene assigned.
- ATP [cytosol] + H2O [cytosol] + 1,2-dihexadec-9-enoyl-sn-glycerol 3-phosphate [cytosol] → ADP [cytosol] + H+ [cytosol] + Phosphate [cytosol] + 1,2-dihexadec-9-enoyl-sn-glycerol 3-phosphate [periplasm]. Phosphatidate transport via ABC system (n-C16:1, periplasm), encoded by WP_005463788.1.
- ATP [cytosol] + H2O [cytosol] + 1,2-dioctadecanoyl-sn-glycerol 3-phosphate [cytosol] → ADP [cytosol] + H+ [cytosol] + Phosphate [cytosol] + 1,2-dioctadecanoyl-sn-glycerol 3-phosphate [periplasm]. Phosphatidate transport via ABC system (n-C18:0, periplasm), encoded by WP_005463788.1.
- Sodium [periplasm] + Phenylacetic acid [periplasm] ⇌ Sodium [cytosol] + Phenylacetic acid [cytosol]. Phenylacetic acid transport via sodium symport MSF, no gene assigned.
- ATP [cytosol] + H2O [cytosol] + Phosphatidylethanolamine (didodecanoyl, n-C12:0) [cytosol] → ADP [cytosol] + H+ [cytosol] + Phosphate [cytosol] + Phosphatidylethanolamine (didodecanoyl, n-C12:0) [periplasm]. Phosphatidylethanolamine transport via ABC system (n-C12:0, periplasm), encoded by WP_005463788.1 or WP_005464188.1.
- ATP [cytosol] + H2O [cytosol] + Phosphatidylethanolamine (ditetradecanoyl, n-C14:0) [cytosol] → ADP [cytosol] + H+ [cytosol] + Phosphate [cytosol] + Phosphatidylethanolamine (ditetradecanoyl, n-C14:0) [periplasm]. Phosphatidylethanolamine transport via ABC system (n-C14:0, periplasm), encoded by WP_005463788.1.
- ATP [cytosol] + H2O [cytosol] + Phosphatidylethanolamine (ditetradec-7-enoyl, n-C14:1) [cytosol] → ADP [cytosol] + H+ [cytosol] + Phosphate [cytosol] + Phosphatidylethanolamine (ditetradec-7-enoyl, n-C14:1) [periplasm]. Phosphatidylethanolamine transport via ABC system (n-C14:1, periplasm), encoded by WP_005463788.1.
- ATP [cytosol] + H2O [cytosol] + Phosphatidylethanolamine (dihexadecanoyl, n-C16:0) [cytosol] → ADP [cytosol] + H+ [cytosol] + Phosphate [cytosol] + Phosphatidylethanolamine (dihexadecanoyl, n-C16:0) [periplasm]. Phosphatidylethanolamine transport via ABC system (n-C16:0, periplasm), encoded by WP_005463788.1 or WP_005464188.1.
- ATP [cytosol] + H2O [cytosol] + Phosphatidylethanolamine (dihexadec-9enoyl, n-C16:1) [cytosol] → ADP [cytosol] + H+ [cytosol] + Phosphate [cytosol] + Phosphatidylethanolamine (dihexadec-9enoyl, n-C16:1) [periplasm]. Phosphatidylethanolamine transport via ABC system (n-C16:1, periplasm), encoded by WP_005463788.1 or WP_005464188.1.
- ATP [cytosol] + H2O [cytosol] + Phosphatidylethanolamine (dioctadecanoyl, n-C18:0) [cytosol] → ADP [cytosol] + H+ [cytosol] + Phosphate [cytosol] + Phosphatidylethanolamine (dioctadecanoyl, n-C18:0) [periplasm]. Phosphatidylethanolamine transport via ABC system (n-C18:0, periplasm), encoded by WP_005463788.1 or WP_005464188.1.
- ATP [cytosol] + H2O [cytosol] + Phosphatidylethanolamine (dioctadec-11-enoyl, n-C18:1) [cytosol] → ADP [cytosol] + H+ [cytosol] + Phosphate [cytosol] + Phosphatidylethanolamine (dioctadec-11-enoyl, n-C18:1) [periplasm]. Phosphatidylethanolamine transport via ABC system (n-C18:1, periplasm), encoded by WP_005463788.1 or WP_005464188.1.
- ATP [cytosol] + H2O [cytosol] + Phosphatidylglycerol (didodecanoyl, n-C12:0) [cytosol] → ADP [cytosol] + H+ [cytosol] + Phosphate [cytosol] + Phosphatidylglycerol (didodecanoyl, n-C12:0) [periplasm]. Phosphatidylglycerol transport via ABC system (n-C12:0, periplasm), encoded by WP_005463788.1.
- ATP [cytosol] + H2O [cytosol] + Phosphatidylglycerol (ditetradecanoyl, n-C14:0) [cytosol] → ADP [cytosol] + H+ [cytosol] + Phosphate [cytosol] + Phosphatidylglycerol (ditetradecanoyl, n-C14:0) [periplasm]. Phosphatidylglycerol transport via ABC system (n-C14:0, periplasm), encoded by WP_005463788.1.
- ATP [cytosol] + H2O [cytosol] + Phosphatidylglycerol (ditetradec-7-enoyl, n-C14:1) [cytosol] → ADP [cytosol] + H+ [cytosol] + Phosphate [cytosol] + Phosphatidylglycerol (ditetradec-7-enoyl, n-C14:1) [periplasm]. Phosphatidylglycerol transport via ABC system (n-C14:1, periplasm), encoded by WP_005463788.1.
- ATP [cytosol] + H2O [cytosol] + Phosphatidylglycerol (dihexadecanoyl, n-C16:0) [cytosol] → ADP [cytosol] + H+ [cytosol] + Phosphate [cytosol] + Phosphatidylglycerol (dihexadecanoyl, n-C16:0) [periplasm]. Phosphatidylglycerol transport via ABC system (n-C16:0, periplasm), encoded by WP_005463788.1.
- ATP [cytosol] + H2O [cytosol] + Phosphatidylglycerol (dihexadec-9-enoyl, n-C16:1) [cytosol] → ADP [cytosol] + H+ [cytosol] + Phosphate [cytosol] + Phosphatidylglycerol (dihexadec-9-enoyl, n-C16:1) [periplasm]. Phosphatidylglycerol transport via ABC system (n-C16:1, periplasm), encoded by WP_005463788.1.
- ATP [cytosol] + H2O [cytosol] + Phosphatidylglycerol (dioctadecanoyl, n-C18:0) [cytosol] → ADP [cytosol] + H+ [cytosol] + Phosphate [cytosol] + Phosphatidylglycerol (dioctadecanoyl, n-C18:0) [periplasm]. Phosphatidylglycerol transport via ABC system (n-C18:0, periplasm), encoded by WP_005463788.1.
- ATP [cytosol] + H2O [cytosol] + Phosphatidylglycerol (dioctadec-11-enoyl, n-C18:1) [cytosol] → ADP [cytosol] + H+ [cytosol] + Phosphate [cytosol] + Phosphatidylglycerol (dioctadec-11-enoyl, n-C18:1) [periplasm]. Phosphatidylglycerol transport via ABC system (n-C18:1, periplasm), encoded by WP_005463788.1.
- ATP [cytosol] + H2O [cytosol] + Phosphatidylglycerophosphate (dihexadecanoyl, n-C16:0) [cytosol] → ADP [cytosol] + H+ [cytosol] + Phosphate [cytosol] + Phosphatidylglycerophosphate (dihexadecanoyl, n-C16:0) [periplasm]. Phosphatidylglycerophosphate transport via ABC system (n-C16:0, periplasm), encoded by WP_005463788.1 or WP_005464188.1.
- ATP [cytosol] + H2O [cytosol] + Protoheme [cytosol] → ADP [cytosol] + H+ [cytosol] + Phosphate [cytosol] + Protoheme [periplasm]. Protoheme transport via ABC system (periplasm) (EC 3.6.3.41), encoded by WP_005438280.1 and WP_005438281.1 and WP_005461999.1.
- H2O [cytosol] + Diphosphate [cytosol] → 2 Phosphate [cytosol] + H+ [periplasm]. Inorganic diphosphatase (one proton translocation) (periplasm) (EC 3.6.1.1), encoded by WP_005466652.1.
- H+ [periplasm] + Propionate (n-C3:0) [periplasm] → H+ [cytosol] + Propionate (n-C3:0) [cytosol]. H+/Propionate symporter (periplasm), encoded by WP_005460844.1.
- Sodium [periplasm] + Propionate (n-C3:0) [periplasm] → Sodium [cytosol] + Propionate (n-C3:0) [cytosol]. Na+/Propionate symporter (periplasm), encoded by WP_005460844.1 or WP_005464065.1.
- ATP [cytosol] + H2O [cytosol] + L-Prolinylglycine [periplasm] → ADP [cytosol] + H+ [cytosol] + Phosphate [cytosol] + L-Prolinylglycine [cytosol]. L-Prolinylglycine (Pro-Gly) transport via ABC system (periplasm), encoded by WP_005463007.1 and WP_005463008.1 and WP_005466733.1 and WP_040919331.1 and WP_040919876.1.
- H+ [periplasm] + L-Proline [periplasm] ⇌ H+ [cytosol] + L-Proline [cytosol]. L-proline reversible transport via proton symport (periplasm), encoded by WP_005466216.1.
- Sodium [periplasm] + L-Proline [periplasm] → Sodium [cytosol] + L-Proline [cytosol]. Na+/Proline-L symporter (periplasm), encoded by WP_005464065.1.
- ATP [cytosol] + H2O [cytosol] + Putrescine [periplasm] → ADP [cytosol] + H+ [cytosol] + Phosphate [cytosol] + Putrescine [cytosol]. Putrescine transport via ABC system (periplasm) (EC 3.6.3.31), encoded by WP_005464154.1.
- Sodium [periplasm] + Pyruvate [periplasm] → Sodium [cytosol] + Pyruvate [cytosol]. Pyruvate transport via sodium symport, encoded by WP_005460844.1.
- ATP [cytosol] + H2O [cytosol] + D-Ribose [periplasm] → ADP [cytosol] + H+ [cytosol] + Phosphate [cytosol] + D-Ribose [cytosol]. D-ribose transport via ABC system (periplasm) (EC 3.6.3.17), encoded by WP_005462715.1 or (WP_005465031.1 and WP_005465033.1 and WP_005465035.1) or (WP_005465031.1 and WP_005465033.1 and WP_005465035.1 and WP_005465036.1).
- ATP [cytosol] + H2O [cytosol] + Salmochelin-S4 [cytosol] → ADP [cytosol] + H+ [cytosol] + Phosphate [cytosol] + Salmochelin-S4 [periplasm]. Salmochelin S4 transport via ABC system periplasm, encoded by WP_005466034.1.
- H+ [periplasm] + Shikimate [periplasm] → H+ [cytosol] + Shikimate [cytosol]. Shikimate transport in via proton symport (periplasm), encoded by WP_005462374.1.
- ATP [cytosol] + H2O [cytosol] + Sulfoacetate [periplasm] → ADP [cytosol] + H+ [cytosol] + Phosphate [cytosol] + Sulfoacetate [cytosol]. Sulfoacetate transport via ABC system (periplasm), encoded by WP_005463835.1 and WP_005463836.1 and WP_005463838.1.
- D-tartrate [periplasm] ⇌ D-tartrate [cytosol]. D Tartrate facilitated transport periplasm, no gene assigned.
- ATP [cytosol] + H2O [cytosol] + Taurine [periplasm] → ADP [cytosol] + H+ [cytosol] + Phosphate [cytosol] + Taurine [cytosol]. Taurine transport via ABC system (periplasm) (EC 3.6.3.36), encoded by WP_005463835.1 and WP_005463836.1 and WP_005463838.1.
- L-Threonine [cytosol] + H+ [periplasm] → H+ [cytosol] + L-Threonine [periplasm]. L-threonine efflux transport via proton antiport (periplasm), encoded by WP_005465289.1 or WP_005465409.1.
- H+ [periplasm] + L-Tyrosine [periplasm] ⇌ H+ [cytosol] + L-Tyrosine [cytosol]. L-tyrosine reversible transport via proton symport (periplasm), encoded by WP_005464985.1.
- Urea [periplasm] ⇌ Urea [cytosol]. Urea transport via facilitate diffusion (periplasm), encoded by WP_005461645.1.
- ATP [cytosol] + H2O [cytosol] + L-Valine [periplasm] → ADP [cytosol] + H+ [cytosol] + Phosphate [cytosol] + L-Valine [cytosol]. L-valine transport via ABC system (periplasm), encoded by WP_005463190.1 and WP_005465113.1 and WP_005465114.1 and WP_005465115.1 and WP_085978118.1.
- H+ [periplasm] + Vanillin [periplasm] ⇌ H+ [cytosol] + Vanillin [cytosol]. Vanillinproton symport transport, encoded by WP_005462751.1.
- L-Arabinose [periplasm] + H+ [periplasm] ⇌ L-Arabinose [cytosol] + H+ [cytosol]. L-arabinose transport via proton symport (periplasm), encoded by WP_005462751.1.
- L-Arabinose [cytosol] + H+ [periplasm] → H+ [cytosol] + L-Arabinose [periplasm]. L-arabinose transport via proton antiport (periplasm), encoded by WP_005461544.1.
- H+ [periplasm] + Arsenate [periplasm] ⇌ Arsenate [cytosol] + H+ [cytosol]. Arsenate reversible transport via symport (periplasm), no gene assigned.
- Arsenate [cytosol] + Sodium [periplasm] → Sodium [cytosol] + Arsenate [periplasm]. Arsenate transporter via sodium antiport (periplasm), encoded by WP_085978114.1.
- D-Carnitine [periplasm] + H+ [periplasm] ⇌ D-Carnitine [cytosol] + H+ [cytosol]. D-carnitine outward transport (H+ antiport), encoded by WP_005466216.1.
- D-Carnitine [cytosol] + L-Carnitine [periplasm] → L-Carnitine [cytosol] + D-Carnitine [periplasm]. L-carnitine/D-carnitine antiporter (periplasm), no gene assigned.
- ATP [cytosol] + H2O [cytosol] + L-Cysteine [periplasm] → ADP [cytosol] + L-Cysteine [cytosol] + H+ [cytosol] + Phosphate [cytosol]. L-cysteine uptake via ABC system (periplasm) (EC 3.6.3.21), encoded by WP_005438261.1 and WP_005465544.1 and WP_005465545.1.
- L-Cysteine [cytosol] → L-Cysteine [periplasm]. L-cysteine export via facilitated transport, encoded by WP_005466728.1.
- H+ [periplasm] + D Arabinose [periplasm] → H+ [cytosol] + D Arabinose [cytosol]. D-arabinose transport via proton symport (periplasm), encoded by WP_005462751.1.
- H+ [periplasm] + D Arabinose [cytosol] → H+ [cytosol] + D Arabinose [periplasm]. D-arabinose transport via proton antiport (periplasm), encoded by WP_005461544.1 or WP_005466948.1.
- ATP [cytosol] + Reduced glutathione [cytosol] + H2O [cytosol] → ADP [cytosol] + H+ [cytosol] + Phosphate [cytosol] + Reduced glutathione [periplasm]. Glutathione export via ABC system (cytoplasm to periplasm), encoded by WP_005463307.1.
- ATP [cytosol] + H2O [cytosol] + Reduced glutathione [periplasm] → ADP [cytosol] + Reduced glutathione [cytosol] + H+ [cytosol] + Phosphate [cytosol]. Reduced glutathione via ABC system (periplasm), encoded by (WP_005464411.1 and WP_005464638.1 and WP_005466732.1 and WP_040918943.1) or (WP_005464638.1 and WP_005466732.1 and WP_040918943.1 and WP_040919215.1).
- ATP [cytosol] + H2O [cytosol] + L-Lysine [periplasm] → ADP [cytosol] + H+ [cytosol] + L-Lysine [cytosol] + Phosphate [cytosol]. L-lysine transport via ABC system (periplasm) (EC 3.6.3.21), encoded by WP_005467010.1 and WP_040920074.1.
- L-Lysine [cytosol] + H+ [periplasm] → H+ [cytosol] + L-Lysine [periplasm]. L-lysine transport out via proton antiport (cytoplasm to periplasm), encoded by WP_005465279.1.
- H+ [periplasm] + Melibiose [periplasm] → H+ [cytosol] + Melibiose [cytosol]. Melibiose transport in via symport (periplasm), encoded by WP_005465013.1.
- Melibiose [cytosol] + H+ [periplasm] → H+ [cytosol] + Melibiose [periplasm]. Melibiose transport in via antiport (periplasm), encoded by WP_005461544.1.

Subsystem: Transport, Inner Membrane